Organism: Campylobacter gracilis RM3268
Category: Metabolite Pathway / Metabolic
Propagated by homology from SMP0002108

Description
2-O-α-Mannosyl-D-glycerate (MG; also named as Alpha-Mannosylglycerate) is an organic compound that will affect the osmosis in hyperthermophilic archaea and bacteria. In E.coli, 2-O-α-mannosyl-D-glycerate PTS permease (mngA) import MG into cell, and then phosphorylate MG to 2-O-(6-phospho-α-mannosyl)-D-glycerate by phosphocarrier protein HPr. 2-O-(6-phospho-α-mannosyl)-D-glycerate is converted to glyceric acid as well as mannose 6-phosphate by alpha-mannosidase mngB. Finally, glyceric acid is catalyzed to 2-Phospho-D-glyceric acid with ATP as energy source by Glycerate kinase 2. E.coli can't use MG as osmotic stress protection, but it can use MG as a carbon source.

Reactions among these elements
1. Glyceric acid + Adenosine triphosphate => 2-Phospho-D-glyceric acid + Adenosine diphosphate + Hydrogen Ion; catalysed by glycerate kinase

Proteins
Cytochrome c; Glycerate kinase; Kinase

Genes in the diagram
CAMGR0001_0805, CAMGR0001_2818, CAMGR0001_2721, CAMGR0001_1552

Compounds and other labels in the diagram
2(α-D-Mannosyl)-D-glycerate; 2-O-(6-Phospho-α-mannosyl)-D-glycerate; 2-Phospho-D-glyceric acid; Adenosine diphosphate; Adenosine triphosphate; Gluconeogenesis; Glyceric acid; Hydrogen Ion; L-Malic acid; Mannose 6-phosphate; Protein; Water

Pathway: 2-O-alpha-Mannosyl-D-glycerate Degradation (SMP0488514, PW512158)